EMBL GEMs Halobacillus kuroshimensis DSM 18393: Valine, leucine, and isoleucine metabolism
Organism: Halobacillus kuroshimensis DSM 18393
19 reactions and 15 genes.
The model file names no subsystems; reactions are grouped by the subsystem or pathway that their identifiers have in BiGG, VMH, KEGG or MetaCyc, so a group may be only a fragment of its pathway.

- H2O + (S)-3-Hydroxyisobutyryl-CoA → CoA + H+ + 3-Hydroxy-2-methylpropanoate in the cytosol. 3-hydroxyisobutyryl-CoA hydrolase (EC 3.1.2.4), no gene assigned.
- H+ + 2 Pyruvate → (S)-2-Acetolactate + CO2 in the cytosol. Acetolactate synthase (EC 2.2.1.6), encoded by WP_027953606.1 and WP_027953607.1.
- (R)-2,3-Dihydroxy-3-methylbutanoate + NADP+ ⇌ (S)-2-Acetolactate + H+ + NADPH in the cytosol. Ketol-acid reductoisomerase (2,3-dihydroxy-3-methylbutanoate) (EC 1.1.1.86), encoded by WP_027953608.1.
- O2 + 2 Isobutyryl-CoA → 2 H2O + 2 2-Methylprop-2-enoyl-CoA in the cytosol. Acyl CoA dehydrogenase  isobutyryl CoA (EC 1.3.99.2), encoded by WP_027954318.1 or WP_027956406.1 or WP_035532880.1.
- (R)-2,3-Dihydroxy-3-methylbutanoate → 3-Methyl-2-oxobutanoate + H2O in the cytosol. Dihydroxy-acid dehydratase (2,3-dihydroxy-3-methylbutanoate) (EC 4.2.1.9), encoded by WP_027956381.1.
- 3-Methyl-2-oxobutanoate + Acetyl-CoA + H2O → 3-Carboxy-3-hydroxy-4-methylpentanoate + CoA + H+ in the cytosol. 2-isopropylmalate synthase (EC 2.3.3.13), encoded by WP_027953609.1.
- 2-Isopropylmaleate + H2O ⇌ 3-Carboxy-3-hydroxy-4-methylpentanoate in the cytosol. 2-isopropylmalate hydratase (EC 4.2.1.33), encoded by WP_027953611.1 and WP_027953612.1.
- H2O + NAD+ + L-Valine ⇌ 3-Methyl-2-oxobutanoate + H+ + NADH + Ammonium in the cytosol. Valine dehydrogenase (EC 1.4.1.23, 1.4.1.9), encoded by WP_027955459.1.
- 2-Oxoglutarate + L-Valine ⇌ 3-Methyl-2-oxobutanoate + L-Glutamate in the cytosol. Valine transaminase (EC 2.6.1.6), encoded by WP_027953605.1 or WP_027956031.1.
- 2-Oxoglutarate + L-Isoleucine ⇌ (S)-3-Methyl-2-oxopentanoate + L-Glutamate in the cytosol. Isoleucine transaminase (EC 2.6.1.42), encoded by WP_027953605.1 or WP_027956031.1.
- 2-Oxoglutarate + L-Leucine ⇌ 4-Methyl-2-oxopentanoate + L-Glutamate in the cytosol. Leucine transaminase (EC 2.6.1.67), encoded by WP_027953605.1 or WP_027956031.1.
- H2O + L-Leucine + NAD+ ⇌ 4-Methyl-2-oxopentanoate + H+ + NADH + Ammonium in the cytosol. L leucine dehydrogenase (EC 1.4.1.9), encoded by WP_027955459.1.
- 3-Carboxy-2-hydroxy-4-methylpentanoate + NAD+ → 3-Carboxy-4-methyl-2-oxopentanoate + H+ + NADH in the cytosol. 3-isopropylmalate dehydrogenase (EC 1.1.1.85), encoded by WP_027953610.1.
- 3-Carboxy-4-methyl-2-oxopentanoate + H+ → 4-Methyl-2-oxopentanoate + CO2 in the cytosol. 2-Oxo-4-methyl-3-carboxypentanoate decarboxylation (EC 1.1.1.85), spontaneous (no gene).
- 3-Carboxy-2-hydroxy-4-methylpentanoate ⇌ 2-Isopropylmaleate + H2O in the cytosol. 3-isopropylmalate dehydratase (EC 4.2.1.33), encoded by WP_027953611.1 and WP_027953612.1.
- L-Threonine → 2-Oxobutanoate + Ammonium in the cytosol. L-threonine deaminase (EC 4.3.1.19), encoded by WP_027953613.1.
- 2-Oxobutanoate + H+ + Pyruvate → (S)-2-Aceto-2-hydroxybutanoate + CO2 in the cytosol. 2-aceto-2-hydroxybutanoate synthase (EC 2.2.1.6), encoded by WP_027953606.1 and WP_027953607.1.
- (S)-2-Aceto-2-hydroxybutanoate + H+ + NADPH ⇌ (R)-2,3-Dihydroxy-3-methylpentanoate + NADP+ in the cytosol. Ketol-acid reductoisomerase (2-Acetolactate) (EC 1.1.1.86), encoded by WP_027953608.1.
- (R)-2,3-Dihydroxy-3-methylpentanoate → (S)-3-Methyl-2-oxopentanoate + H2O in the cytosol. Dihydroxy-acid dehydratase (2,3-dihydroxy-3-methylpentanoate) (EC 4.2.1.9), encoded by WP_027956381.1.

Genes: WP_027953606.1, WP_027953607.1, WP_027954318.1, WP_027956406.1, WP_035532880.1, WP_027956381.1, WP_027953605.1, WP_027956031.1, WP_027953610.1, WP_027953611.1, WP_027953612.1, WP_027953609.1, WP_027953608.1, WP_027955459.1, WP_027953613.1